XMP biosynthesis via salvage pathway in Pseudomonas leptonychotis

Class: Purine metabolism. Proteins placed by automatic annotation (unreviewed entries).

Sub-pathway: XMP from xanthine
Step 1 of 1: xanthine phosphoribosyltransferase (EC 2.4.2.22). Genes: xpt (D8779_06280, A0A4T2A016)
  XMP + diphosphate = xanthine + 5-phospho-alpha-D-ribose 1-diphosphate [RHEA:10800]
